MapMan bin: Protein homeostasis > ubiquitin-proteasome system > ubiquitin-fold protein conjugation > RUB/NEDD8 conjugation (neddylation) > RUB activating E1 heterodimer
Species: Eucalyptus grandis
Database: MapMan bin assignment (PLAZA 5.0)
Identifier: 19.2.2.3.2
Parent bin: Protein homeostasis > ubiquitin-proteasome system > ubiquitin-fold protein conjugation > RUB/NEDD8 conjugation (neddylation)
Child terms with annotated genes: Protein homeostasis > ubiquitin-proteasome system > ubiquitin-fold protein conjugation > RUB/NEDD8 conjugation (neddylation) > RUB activating E1 heterodimer > large component ECR1 (1); Protein homeostasis > ubiquitin-proteasome system > ubiquitin-fold protein conjugation > RUB/NEDD8 conjugation (neddylation) > RUB activating E1 heterodimer > small component AXR1/AXL (2)

Protein homeostasis > ubiquitin-proteasome system > ubiquitin-fold protein conjugation > RUB/NEDD8 conjugation (neddylation) > RUB activating E1 heterodimer > large component ECR1 (1):
LOC104414871

Protein homeostasis > ubiquitin-proteasome system > ubiquitin-fold protein conjugation > RUB/NEDD8 conjugation (neddylation) > RUB activating E1 heterodimer > small component AXR1/AXL (2):
Eucgr.A01125, LOC104435410
